Organism: Galemys pyrenaicus. Proteins placed by automatic annotation (unreviewed entries).

Sub-pathway: 5-phospho-alpha-D-ribose 1-diphosphate from D-ribose 5-phosphate (route I)
Step 1 of 1: ribose-phosphate diphosphokinase (EC 2.7.6.1). Genes: J0S82_016521 (A0A8J6AFE0), J0S82_007176 (A0A8J6DQC1)
  D-ribose 5-phosphate + ATP = 5-phospho-alpha-D-ribose 1-diphosphate + AMP + H(+) [RHEA:15609]

Not placed at a step:
Other members. Genes: J0S82_001825 (A0A8J6A845), J0S82_000355 (A0A8J6ADG8)

Pathway: 5-phospho-alpha-D-ribose 1-diphosphate biosynthesis (metabolic intermediate biosynthesis) in Galemys pyrenaicus.
